A KEGG organism pathway
Organism: Streptococcus pseudopneumoniae (Prokaryotes > Bacteria > Bacilli > Streptococcus)
The steps and any description are KEGG's general ones. This genome's genes are matched to them by orthology.

Reaction sequence 1:
Step 1: UDP => dUDP. dUDP + Thioredoxin disulfide + H2O <=> Thioredoxin + UDP (R02018, EC 1.17.4.1). Catalysed by ribonucleoside-diphosphate reductase alpha chain: SPPN_05735; ribonucleoside-diphosphate reductase beta chain: nrdF (SPPN_05740).
Step 2: dUDP <=> dUTP. ATP + dUDP <=> ADP + dUTP (R02331, EC 2.7.4.6). Catalysed by nucleoside-diphosphate kinase: ndk (SPPN_10060).
Step 3: dUTP => dUMP. dUTP + H2O <=> dUMP + Diphosphate (R02100, EC 3.6.1.23). Catalysed by dUTP diphosphatase: dut (SPPN_00475).
Step 4: dUMP => dTMP. dUMP + 5,10-Methylenetetrahydrofolate <=> Dihydrofolate + dTMP (R02101, EC 2.1.1.45). Catalysed by thymidylate synthase: thyA (SPPN_03495).
Step 5: dTMP => dTDP. ATP + dTMP <=> ADP + dTDP (R02094, EC 2.7.4.9). Catalysed by dTMP kinase: tmk (SPPN_06595).
Step 6: dTDP <=> dTTP. ATP + dTDP <=> ADP + dTTP (R02093, EC 2.7.4.6). Catalysed by nucleoside-diphosphate kinase: ndk.

Reaction sequence 2:
Step 1: UMP <=> UDP. ATP + UMP <=> ADP + UDP (R00158, EC 2.7.4.22). Catalysed by uridylate kinase: pyrH (SPPN_06570).
Step 2: UDP <=> UTP. ATP + UDP <=> ADP + UTP (R00156, EC 2.7.4.6). Catalysed by nucleoside-diphosphate kinase: ndk.
Step 3: UTP => CTP. ATP + UTP + Ammonia <=> ADP + Orthophosphate + CTP (R00571, EC 6.3.4.2). Catalysed by CTP synthase: pyrG (SPPN_02920). Alternatively: ATP + UTP + L-Glutamine + H2O <=> ADP + Orthophosphate + CTP + L-Glutamate (R00573, EC 6.3.4.2). Catalysed by CTP synthase: pyrG.
Step 4: CTP <=> CDP. ATP + CDP <=> ADP + CTP (R00570, EC 2.7.4.6). Catalysed by nucleoside-diphosphate kinase: ndk.

Reaction sequence 3:
Step 1: ADP => dADP. dADP + Thioredoxin disulfide + H2O <=> Thioredoxin + ADP (R02017, EC 1.17.4.1). Catalysed by ribonucleoside-diphosphate reductase alpha chain: SPPN_05735; ribonucleoside-diphosphate reductase beta chain: nrdF.
Step 2: dADP => dATP. ATP + dADP <=> ADP + dATP (R01137, EC 2.7.4.6). Catalysed by nucleoside-diphosphate kinase: ndk.
Step 3: New starting compound: GDP => dGDP. dGDP + Thioredoxin disulfide + H2O <=> GDP + Thioredoxin (R02019, EC 1.17.4.1). Catalysed by ribonucleoside-diphosphate reductase alpha chain: SPPN_05735; ribonucleoside-diphosphate reductase beta chain: nrdF.
Step 4: dGDP => dGTP. ATP + dGDP <=> ADP + dGTP (R01857, EC 2.7.4.6). Catalysed by nucleoside-diphosphate kinase: ndk.
Step 5: New starting compound: CDP => dCDP. dCDP + Thioredoxin disulfide + H2O <=> Thioredoxin + CDP (R02024, EC 1.17.4.1). Catalysed by ribonucleoside-diphosphate reductase alpha chain: SPPN_05735; ribonucleoside-diphosphate reductase beta chain: nrdF.
Step 6: dCDP <=> dCTP. ATP + dCDP <=> ADP + dCTP (R02326, EC 2.7.4.6). Catalysed by nucleoside-diphosphate kinase: ndk.
Step 7: New starting compound: UDP => dUDP. Reaction R02018 (SPPN_05735, nrdF), as in step 1 of reaction sequence 1.
Step 8: dUDP <=> dUTP. Reaction R02331 (ndk), as in step 2 of reaction sequence 1.

Reaction sequence 4:
Step 1: L-Glutamine => Carbamoyl phosphate. 2 ATP + L-Glutamine + HCO3- + H2O <=> 2 ADP + Orthophosphate + L-Glutamate + Carbamoyl phosphate (R00575, EC 6.3.5.5). Catalysed by carbamoyl-phosphate synthase large subunit: carB (SPPN_06335); carbamoyl-phosphate synthase small subunit: SPPN_06340.
Step 2: Carbamoyl phosphate => N-Carbamoyl-L-aspartate. Carbamoyl phosphate + L-Aspartate <=> Orthophosphate + N-Carbamoyl-L-aspartate (R01397, EC 2.1.3.2). Catalysed by aspartate carbamoyltransferase catalytic subunit: pyrB (SPPN_06345).
Step 3: N-Carbamoyl-L-aspartate <=> (S)-Dihydroorotate. (S)-Dihydroorotate + H2O <=> N-Carbamoyl-L-aspartate (R01993, EC 3.5.2.3). Catalysed by dihydroorotase: pyrC (SPPN_05670).
Step 4: (S)-Dihydroorotate <=> Orotate. (S)-Dihydroorotate + Fumarate <=> Orotate + Succinate (R01867, EC 1.3.98.1). Catalysed by dihydroorotate dehydrogenase (fumarate): SPPN_03865. Alternatively: (S)-Dihydroorotate + NAD+ <=> Orotate + H+ + NADH (R01869, EC 1.3.1.14). Catalysed by dihydroorotate dehydrogenase electron transfer subunit: SPPN_07210; dihydroorotate dehydrogenase (NAD+) catalytic subunit: SPPN_07205.
Step 5: Orotate + 5-Phospho-alpha-D-ribose 1-diphosphate <=> Orotidine 5'-phosphate. Orotidine 5'-phosphate + Diphosphate <=> Orotate + 5-Phospho-alpha-D-ribose 1-diphosphate (R01870, EC 2.4.2.10). Catalysed by orotate phosphoribosyltransferase: pyrE (SPPN_03600).
Step 6: Orotidine 5'-phosphate => UMP. Orotidine 5'-phosphate <=> UMP + CO2 (R00965, EC 4.1.1.23). Catalysed by orotidine-5'-phosphate decarboxylase: SPPN_03595.

Further reactions:
* 3-Oxopropanoate => 3-Hydroxypropanoate. 3-Hydroxypropanoate + NADP+ <=> 3-Oxopropanoate + NADPH + H+ (R09289, EC 1.1.1.-). Catalysed by 3-hydroxy acid dehydrogenase / malonic semialdehyde reductase: SPPN_09720.
* Uracil => UMP. UMP + Diphosphate <=> Uracil + 5-Phospho-alpha-D-ribose 1-diphosphate (R00966, EC 2.4.2.9). Catalysed by uracil phosphoribosyltransferase: upp (SPPN_03785); pyrimidine operon attenuation protein / uracil phosphoribosyltransferase: SPPN_06350.
* UMP => Uridine. UMP + H2O <=> Uridine + Orthophosphate (R00963, EC 3.1.3.-). Catalysed by pyrimidine 5'-nucleotidase: SPPN_05690.
* Uridine => UMP. ATP + Uridine <=> ADP + UMP (R00964, EC 2.7.1.48). Catalysed by uridine kinase: SPPN_01765, SPPN_05865.
* Uridine => UMP. UTP + Uridine <=> UDP + UMP (R00967). Catalysed by uridine kinase: SPPN_01765, SPPN_05865.
* Uridine => UMP. GTP + Uridine <=> GDP + UMP (R00968, EC 2.7.1.48). Catalysed by uridine kinase: SPPN_01765, SPPN_05865.
* Uridine => UMP. ITP + Uridine <=> IDP + UMP (R00970). Catalysed by uridine kinase: SPPN_01765, SPPN_05865.
* Uridine <=> Uracil. Uridine + Orthophosphate <=> Uracil + alpha-D-Ribose 1-phosphate (R01876, EC 2.4.2.2). Catalysed by pyrimidine-nucleoside phosphorylase: SPPN_04255.
* Uridine => UMP. dGTP + Uridine <=> dGDP + UMP (R01880). Catalysed by uridine kinase: SPPN_01765, SPPN_05865.
* Uridine => UMP. dTTP + Uridine <=> dTDP + UMP (R02097). Catalysed by uridine kinase: SPPN_01765, SPPN_05865.
* Uridine => UMP. dCTP + Uridine <=> dCDP + UMP (R02327). Catalysed by uridine kinase: SPPN_01765, SPPN_05865.
* Uridine => UMP. dUTP + Uridine <=> dUDP + UMP (R02332). Catalysed by uridine kinase: SPPN_01765, SPPN_05865.
* dUMP => dUDP. ATP + dUMP <=> ADP + dUDP (R02098, EC 2.7.4.9). Catalysed by dTMP kinase: tmk.
* dUMP => Deoxyuridine. dUMP + H2O <=> Deoxyuridine + Orthophosphate (R02102, EC 3.1.3.-). Catalysed by pyrimidine 5'-nucleotidase: SPPN_05690.
* Deoxyuridine => dUMP. ATP + Deoxyuridine <=> ADP + dUMP (R02099, EC 2.7.1.21). Catalysed by thymidine kinase: SPPN_05105.
* Deoxyuridine <=> Uracil. Deoxyuridine + Orthophosphate <=> Uracil + 2-Deoxy-D-ribose 1-phosphate (R02484, EC 2.4.2.2). Catalysed by pyrimidine-nucleoside phosphorylase: SPPN_04255.
* dTMP => Thymidine. dTMP + H2O <=> Thymidine + Orthophosphate (R01569, EC 3.1.3.-). Catalysed by pyrimidine 5'-nucleotidase: SPPN_05690.
* Thymidine => dTMP. ATP + Thymidine <=> ADP + dTMP (R01567, EC 2.7.1.21). Catalysed by thymidine kinase: SPPN_05105.
* Thymidine <=> Thymine + 2-Deoxy-D-ribose 1-phosphate. Thymidine + Orthophosphate <=> Thymine + 2-Deoxy-D-ribose 1-phosphate (R01570, EC 2.4.2.2). Catalysed by pyrimidine-nucleoside phosphorylase: SPPN_04255.
* UTP => dUTP. UTP + Formate <=> dUTP + CO2 + H2O (R11635, EC 1.1.98.6). Catalysed by ribonucleoside-triphosphate reductase (formate): SPPN_01745.
* Cytosine <=> Cytidine. Cytidine + Orthophosphate <=> Cytosine + alpha-D-Ribose 1-phosphate (R02296, EC 2.4.2.2). Catalysed by pyrimidine-nucleoside phosphorylase: SPPN_04255.
* Cytidine => CMP. ATP + Cytidine <=> ADP + CMP (R00513, EC 2.7.1.48). Catalysed by uridine kinase: SPPN_01765, SPPN_05865.
* CMP => Cytidine. CMP + H2O <=> Cytidine + Orthophosphate (R00511, EC 3.1.3.-). Catalysed by pyrimidine 5'-nucleotidase: SPPN_05690.
* Cytidine => CMP. UTP + Cytidine <=> UDP + CMP (R00516). Catalysed by uridine kinase: SPPN_01765, SPPN_05865.
* CMP <=> CDP. ATP + CMP <=> ADP + CDP (R00512, EC 2.7.4.25). Catalysed by CMP/dCMP kinase: cmk (SPPN_07860).
* dCMP => dUMP. dCMP + H2O <=> dUMP + Ammonia (R01663, EC 3.5.4.12). Catalysed by dCMP deaminase: SPPN_03780.
* dCMP => Deoxycytidine. dCMP + H2O <=> Deoxycytidine + Orthophosphate (R01664, EC 3.1.3.-). Catalysed by pyrimidine 5'-nucleotidase: SPPN_05690.
* dCMP <=> dCDP. ATP + dCMP <=> ADP + dCDP (R01665, EC 2.7.4.25). Catalysed by CMP/dCMP kinase: cmk.
* 2'-Deoxy-5-hydroxymethylcytidine-5'-diphosphate => 2'-Deoxy-5-hydroxymethylcytidine-5'-triphosphate. 2'-Deoxy-5-hydroxymethylcytidine-5'-diphosphate + ATP <=> 2'-Deoxy-5-hydroxymethylcytidine-5'-triphosphate + ADP (R00139, EC 2.7.4.6). Catalysed by nucleoside-diphosphate kinase: ndk.
* Deoxycytidine => Deoxyuridine. Deoxycytidine + H2O <=> Deoxyuridine + Ammonia (R02485, EC 3.5.4.5). Catalysed by cytidine deaminase: SPPN_04265.
* Cytidine => CMP. GTP + Cytidine <=> GDP + CMP (R00517, EC 2.7.1.48). Catalysed by uridine kinase: SPPN_01765, SPPN_05865.
* Cytidine => CMP. dATP + Cytidine <=> dADP + CMP (R01548). Catalysed by uridine kinase: SPPN_01765, SPPN_05865.
* Cytidine => Uridine. Cytidine + H2O <=> Uridine + Ammonia (R01878, EC 3.5.4.5). Catalysed by cytidine deaminase: SPPN_04265.
* Cytidine => CMP. dGTP + Cytidine <=> dGDP + CMP (R02091). Catalysed by uridine kinase: SPPN_01765, SPPN_05865.
* Cytidine => CMP. dCTP + Cytidine <=> dCDP + CMP (R02371). Catalysed by uridine kinase: SPPN_01765, SPPN_05865.
* Cytidine => CMP. dUTP + Cytidine <=> dUDP + CMP (R02372). Catalysed by uridine kinase: SPPN_01765, SPPN_05865.
* CTP => dCTP. CTP + Formate <=> dCTP + CO2 + H2O (R11636, EC 1.1.98.6). Catalysed by ribonucleoside-triphosphate reductase (formate): SPPN_01745.

Compounds on the reference map, across all species:
UDP; DNA; RNA; CMP; CTP; L-Glutamine; UTP; Urea; beta-Alanine; UMP; Uracil; CDP; 5-Phospho-alpha-D-ribose 1-diphosphate; Carbamoyl phosphate; Thymine; Thymidine; 3-Oxopropanoate; dCMP; Orotate; Uridine; (S)-Dihydroorotate; dTDP; dTMP; dUMP; Cytosine; Malonate; 5,6-Dihydrouracil; N-Carbamoyl-L-aspartate; dCTP; dTTP; dUTP; Cytidine; Deoxyuridine; 2-Deoxy-D-ribose 1-phosphate; dCDP; Barbiturate; Deoxycytidine; 3',5'-Cyclic CMP; 3-Hydroxypropanoate; Orotidine 5'-phosphate; Pseudouridine 5'-phosphate; (R)-3-Amino-2-methylpropanoate; dUDP; 3'-UMP; Carbamate; Pseudouridine; Methylmalonate; 2',3'-Cyclic CMP; 2',3'-Cyclic UMP; 5-Methylcytosine; 3-Ureidopropionate; 5-Hydroxymethyldeoxycytidylate; 5-Methylbarbiturate; 3'-CMP; P1,P4-Bis(5'-uridyl) tetraphosphate; 2'-Deoxy-5-hydroxymethylcytidine-5'-diphosphate; 2'-Deoxy-5-hydroxymethylcytidine-5'-triphosphate; 3-Oxo-3-ureidopropanoate; (Z)-3-Ureidoacrylate peracid; (Z)-3-Peroxyaminoacrylate; Aminoacrylate; Ureidoacrylate; 3-Oxo-3-ureidoisobutyrate; (R)-5,6-Dihydrothymine; (R)-3-Ureidoisobutyrate; 3',5'-Cyclic UMP

This pathway is Pyrimidine metabolism - Streptococcus pseudopneumoniae.
KEGG pathway std00240
Class: Metabolism > Nucleotide metabolism

Modules complete in this genome:
* Pyrimidine ribonucleotide biosynthesis, UMP => UDP/UTP,CDP/CTP (M00052)
* Deoxyribonucleotide biosynthesis, ADP/GDP/CDP/UDP => dATP/dGTP/dCTP/dUTP (M00053)
* Pyrimidine deoxyribonucleotide biosynthesis, UDP => dTTP (M00938)

Related pathways:
* Pentose phosphate pathway; Arginine biosynthesis; Alanine, aspartate and glutamate metabolism; Valine, leucine and isoleucine degradation
